CTP biosynthesis via de novo pathway in Paucilactobacillus wasatchensis

Class: Pyrimidine metabolism. Proteins placed by automatic annotation (unreviewed entries).

Sub-pathway: UDP from UMP (UMPK route)
Step 1 of 1: UMP kinase (EC 2.7.4.22). Genes: pyrH (WDC_0788, A0A0D1AA98)
  UMP + ATP = UDP + ADP [RHEA:24400]

Sub-pathway: CTP from UDP
Step 2 of 2: CTP synthase (glutamine hydrolyzing) (EC 6.3.4.2). Genes: pyrG (WDC_0231, A0A0D0Y7C9)
  UTP + L-glutamine + ATP + H2O = CTP + L-glutamate + ADP + phosphate + 2 H(+) [RHEA:26426]
  L-glutamine + H2O = L-glutamate + NH4(+) [RHEA:15889]
  UTP + NH4(+) + ATP = CTP + ADP + phosphate + 2 H(+) [RHEA:16597]
